Protein biosynthesis > translation initiation > Pre-Initiation Complex (PIC) module > eIF2 Met-tRNA binding factor activity > eIF2-alpha kinase co-activator (ILITHYIA/GCN1)
Oryza sativa ssp. indica, MapMan bin assignment (PLAZA 5.0)

Identifier: 17.4.1.2.6
Parent bin: Protein biosynthesis > translation initiation > Pre-Initiation Complex (PIC) module > eIF2 Met-tRNA binding factor activity

Genes assigned to this bin (1):
- OsR498G0306954300.01
